Ribosome - Pseudarthrobacter sulfonivorans
KEGG pathway psul03010
Organism: Pseudarthrobacter sulfonivorans (Prokaryotes > Bacteria > Actinomycetota > Pseudarthrobacter)
Derived from the reference map by orthology, which does not show that the pathway is active here.
Class: Genetic Information Processing > Translation

## Genes
  rpsA (AU252_22125): 30S ribosomal protein S1 [K02945]
  AU252_03520: 30S ribosomal protein S2 [K02967]
  AU252_16885: 30S ribosomal protein S3 [K02982]
  AU252_20885: 30S ribosomal protein S4 [K02986]
  AU252_16935: 30S ribosomal protein S5 [K02988]
  AU252_10520: 30S ribosomal protein S6 [K02990]
  AU252_16825: 30S ribosomal protein S7 [K02992]
  AU252_16920: 30S ribosomal protein S8 [K02994]
  AU252_17150: 30S ribosomal protein S9 [K02996]
  AU252_16850: 30S ribosomal protein S10 [K02946]
  AU252_17000: 30S ribosomal protein S11 [K02948]
  AU252_16820: 30S ribosomal protein S12 [K02950]
  AU252_16995: 30S ribosomal protein S13 [K02952]
  AU252_11330: 30S ribosomal protein S14 [K02954]
  AU252_03230: 30S ribosomal protein S15 [K02956]
  AU252_19390: 30S ribosomal protein S16 [K02959]
  AU252_16900: 30S ribosomal protein S17 [K02961]
  AU252_10530: 30S ribosomal protein S18 [K02963]
  AU252_16875: 30S ribosomal protein S19 [K02965]
  AU252_21255: 30S ribosomal protein S20 [K02968]
  AU252_16770: 50S ribosomal protein L1 [K02863]
  AU252_16870: 50S ribosomal protein L2 [K02886]
  AU252_16855: 50S ribosomal protein L3 [K02906]
  AU252_16860: 50S ribosomal protein L4 [K02926]
  AU252_16915: 50S ribosomal protein L5 [K02931]
  AU252_16925: 50S ribosomal protein L6 [K02933]
  AU252_16790: 50S ribosomal protein L7/L12 [K02935]
  AU252_10535: 50S ribosomal protein L9 [K02939]
  AU252_16785: 50S ribosomal protein L10 [K02864]
  AU252_16765: 50S ribosomal protein L11 [K02867]
  AU252_17145: 50S ribosomal protein L13 [K02871]
  AU252_16905: 50S ribosomal protein L14 [K02874]
  AU252_16945: 50S ribosomal protein L15 [K02876]
  AU252_16890: 50S ribosomal protein L16 [K02878]
  AU252_17010: 50S ribosomal protein L17 [K02879]
  AU252_16930: 50S ribosomal protein L18 [K02881]
  rplS (AU252_19410): 50S ribosomal protein L19 [K02884]
  AU252_03000: 50S ribosomal protein L20 [K02887]
  AU252_20025: 50S ribosomal protein L21 [K02888]
  AU252_16880: 50S ribosomal protein L22 [K02890]
  AU252_16865: 50S ribosomal protein L23 [K02892]
  AU252_16910: 50S ribosomal protein L24 [K02895]
  AU252_04030: 50S ribosomal protein L25 [K02897]
  AU252_20030: 50S ribosomal protein L27 [K02899]
  AU252_11320: 50S ribosomal protein L28 [K02902]
  AU252_16895: 50S ribosomal protein L29 [K02904]
  AU252_16940: 50S ribosomal protein L30 [K02907]
  AU252_21805: 50S ribosomal protein L31 [K02909]
  AU252_19310: 50S ribosomal protein L32 [K02911]
  AU252_11325: 50S ribosomal protein L33 [K02913]
  AU252_03005: 50S ribosomal protein L35 [K02916]
  AU252_15090: 50S ribosomal protein L36 [K02919]
  rpmJ (AU252_16990): 50S ribosomal protein L36 [K02919]
  AU252_02830: 16S ribosomal RNA [K01977]
  AU252_22920: 16S ribosomal RNA [K01977]
  AU252_11335: 16S ribosomal RNA [K01977]
  AU252_06515: 16S ribosomal RNA [K01977]
  AU252_11365: 16S ribosomal RNA [K01977]
  AU252_11340: 23S ribosomal RNA [K01980]
  AU252_02825: 23S ribosomal RNA [K01980]
  AU252_06510: 23S ribosomal RNA [K01980]
  AU252_11370: 23S ribosomal RNA [K01980]
  AU252_22895: 23S ribosomal RNA [K01980]
  AU252_22925: 23S ribosomal RNA [K01980]
  AU252_11345: 5S ribosomal RNA [K01985]
  AU252_22900: 5S ribosomal RNA [K01985]
  AU252_22930: 5S ribosomal RNA [K01985]
  AU252_02820: 5S ribosomal RNA [K01985]
  AU252_06505: 5S ribosomal RNA [K01985]
  AU252_11375: 5S ribosomal RNA [K01985]
